A KEGG organism pathway
Organism: Ectopseudomonas chengduensis (Prokaryotes > Bacteria > other Gammaproteobacteria > Ectopseudomonas)
Projected from a reference pathway through KEGG orthologs, so not all of it need apply to this organism.

## Reaction sequence 1
1. L-Tyrosine <=> 3-(4-Hydroxyphenyl)pyruvate. L-Tyrosine + 2-Oxoglutarate <=> 3-(4-Hydroxyphenyl)pyruvate + L-Glutamate (R00734, EC 2.6.1.1, 2.6.1.57, 2.6.1.9). Catalysed by aspartate aminotransferase: QYM18_00145; histidinol-phosphate aminotransferase: hisC (QYM18_12250), hisC (QYM18_17300); aromatic-amino-acid transaminase: QYM18_17420.
2. 3-(4-Hydroxyphenyl)pyruvate => Homogentisate. 3-(4-Hydroxyphenyl)pyruvate + Oxygen <=> Homogentisate + CO2 (R02521, EC 1.13.11.27). Catalysed by 4-hydroxyphenylpyruvate dioxygenase: hppD (QYM18_16460).
3. Homogentisate => 4-Maleylacetoacetate. Homogentisate + Oxygen <=> 4-Maleylacetoacetate (R02519, EC 1.13.11.5). Catalysed by homogentisate 1,2-dioxygenase: QYM18_16465.
4. 4-Maleylacetoacetate <=> 4-Fumarylacetoacetate (R03181, EC 5.2.1.2). Catalysed by maleylacetoacetate isomerase: maiA (QYM18_16475).
5. 4-Fumarylacetoacetate => Acetoacetate + Fumarate. Acetoacetate + Fumarate <=> 4-Fumarylacetoacetate + H2O (R01364, EC 3.7.1.2). Catalysed by fumarylacetoacetate (FAA) hydrolase: QYM18_16470.

## Further reactions
5-Carboxymethyl-2-hydroxymuconate <=> 5-Carboxy-2-oxohept-3-enedioate (R04379, EC 5.3.3.10). Catalysed by 5-carboxymethyl-2-hydroxymuconate isomerase: QYM18_14395.
Succinate semialdehyde => Succinate. Succinate semialdehyde + NAD+ + H2O <=> Succinate + NADH + H+ (R00713, EC 1.2.1.16). Catalysed by succinate-semialdehyde dehydrogenase / glutarate-semialdehyde dehydrogenase: gabD (QYM18_04625), gabD (QYM18_08875).
Succinate semialdehyde => Succinate. Succinate semialdehyde + NADP+ + H2O <=> Succinate + NADPH + H+ (R00714, EC 1.2.1.16, 1.2.1.79). Catalysed by succinate-semialdehyde dehydrogenase / glutarate-semialdehyde dehydrogenase: gabD.
3,4-Dihydroxyphenylethyleneglycol <=> 3,4-Dihydroxymandelaldehyde. 3,4-Dihydroxyphenylethyleneglycol + NAD+ <=> 3,4-Dihydroxymandelaldehyde + NADH + H+ (R04880, EC 1.1.1.1). Catalysed by alcohol dehydrogenase: QYM18_08780; S-(hydroxymethyl)glutathione dehydrogenase / alcohol dehydrogenase: QYM18_23750; alcohol dehydrogenase, propanol-preferring: adhP (QYM18_08190).

This pathway is Tyrosine metabolism - Ectopseudomonas chengduensis.
KEGG pathway pche00350
Class: Metabolism > Amino acid metabolism

## Modules complete in this genome
Tyrosine degradation, tyrosine => homogentisate (M00044)
